Thiamine diphosphate biosynthesis in Photorhabdus aegyptia

Class: Cofactor biosynthesis. Proteins placed by automatic annotation (unreviewed entries).

Sub-pathway: thiamine phosphate from 4-amino-2-methyl-5-diphosphomethylpyrimidine and 4-methyl-5-(2-phosphoethyl)-thiazole
Step 1 of 1: thiamine phosphate synthase (EC 2.5.1.3). Genes: thiE (BA1DRAFT_03309, A0A022PI39)
  2-[(2R,5Z)-2-carboxy-4-methylthiazol-5(2H)-ylidene]ethyl phosphate + 4-amino-2-methyl-5-(diphosphooxymethyl)pyrimidine + 2 H(+) = thiamine phosphate + CO2 + diphosphate [RHEA:47844]
  4-methyl-5-(2-phosphooxyethyl)-thiazole + 4-amino-2-methyl-5-(diphosphooxymethyl)pyrimidine + H(+) = thiamine phosphate + diphosphate [RHEA:22328]
  2-(2-carboxy-4-methylthiazol-5-yl)ethyl phosphate + 4-amino-2-methyl-5-(diphosphooxymethyl)pyrimidine + 2 H(+) = thiamine phosphate + CO2 + diphosphate [RHEA:47848]

Sub-pathway: thiamine phosphate from thiamine
Step 1 of 1: thiamine kinase (EC 2.7.1.89). Genes: thiK (BA1DRAFT_03850, A0A022PGS3)
  thiamine + ATP = thiamine phosphate + ADP + H(+) [RHEA:12012]

Sub-pathway: thiamine diphosphate from thiamine phosphate
Step 1 of 1: thiamine-phosphate kinase (EC 2.7.4.16). Genes: thiL (BA1DRAFT_00011, A0A022PMB5)
  thiamine phosphate + ATP = thiamine diphosphate + ADP [RHEA:15913]

Not placed at a step:
Member: tRNA uracil 4-sulfurtransferase (EC 2.8.1.4). Genes: thiI (BA1DRAFT_00018, A0A022PP82)
  [ThiI sulfur-carrier protein]-S-sulfanyl-L-cysteine + a uridine in tRNA + 2 reduced [2Fe-2S]-[ferredoxin] + ATP + H(+) = [ThiI sulfur-carrier protein]-L-cysteine + a 4-thiouridine in tRNA + 2 oxidized [2Fe-2S]-[ferredoxin] + AMP + diphosphate [RHEA:24176]
  [ThiS sulfur-carrier protein]-C-terminal Gly-Gly-AMP + S-sulfanyl-L-cysteinyl-[cysteine desulfurase] + AH2 = [ThiS sulfur-carrier protein]-C-terminal-Gly-aminoethanethioate + L-cysteinyl-[cysteine desulfurase] + A + AMP + 2 H(+) [RHEA:43340]
Member: phosphomethylpyrimidine synthase (EC 4.1.99.17). Genes: thiC (BA1DRAFT_03310, A0A022PEM8)
  5-amino-1-(5-phospho-beta-D-ribosyl)imidazole + S-adenosyl-L-methionine = 4-amino-2-methyl-5-(phosphooxymethyl)pyrimidine + CO + 5'-deoxyadenosine + formate + L-methionine + 3 H(+) [RHEA:24840]
Member: thiazole synthase (EC 2.8.1.10). Genes: thiG (BA1DRAFT_03306, A0A022PDC6)
  [ThiS sulfur-carrier protein]-C-terminal-Gly-aminoethanethioate + 2-iminoacetate + 1-deoxy-D-xylulose 5-phosphate = [ThiS sulfur-carrier protein]-C-terminal Gly-Gly + 2-[(2R,5Z)-2-carboxy-4-methylthiazol-5(2H)-ylidene]ethyl phosphate + 2 H2O + H(+) [RHEA:26297]
Other members. Genes: BA1DRAFT_03647 (A0A022PCE0)
